Organism: Xenopus tropicalis

Inferred computationally, by protein orthology, from the curated human pathway; names of forms and residue numbers follow that pathway's proteins.

Steps, following the curated links (steps without a link are placed after those that make their inputs):

Reaction 1: EPHB:NMDAR binds TIAM1
Reaction: EFNBs:p-EPHBs:SFKs:Glu:p-NMDAR:Gly [plasma membrane] + TIAM1 [cytosol] → EFNBs:p-EPHBs:SFKs:Glu:p-NMDAR:Gly:TIAM1 [plasma membrane]
Where:
  EFNBs:p-EPHBs:SFKs:Glu:p-NMDAR:Gly = complex of EFNBs:p-EPHBs:SFKs, Glu:p-NMDAR:Gly
  EFNBs:p-EPHBs:SFKs = complex of SRC,FYN,YES,LYN, p-EPHB:EFNB oligomers
  SRC,FYN,YES,LYN = any of FYN, SRC-2, YES1, LYN
  Glu:p-NMDAR:Gly = complex of 2 GRIN1, 2 p-Y1252,Y1336,Y1474-GRIN2B (grin2b), Gly, L-Glu
  p-Y1252,Y1336,Y1474-GRIN2B (grin2b): with O4'-phospho-L-tyrosine at 1252, O4'-phospho-L-tyrosine at 1336, O4'-phospho-L-tyrosine at 1474
  Gly = glycine zwitterion
  L-Glu = L-glutamate(1-)
  EFNBs:p-EPHBs:SFKs:Glu:p-NMDAR:Gly:TIAM1 = complex of EFNBs:p-EPHBs:SFKs:Glu:p-NMDAR:Gly, TIAM1
PMID: 15721239, 14988728, 17440041
Leads to: step 2

Reaction 2: EPHB phosphorylates TIAM1
Reaction: ATP [cytosol] + EFNBs:p-EPHBs:SFKs:Glu:p-NMDAR:Gly:TIAM1 [plasma membrane] → ADP [cytosol] + EFNBs:p-EPHBs:SFKs:Glu:p-NMDAR:Gly:p-Y829-TIAM1 [plasma membrane]
Enzyme or catalyst: EFNBs:p-EPHBs:SFKs:Glu:p-NMDAR:Gly:TIAM1 [plasma membrane], protein tyrosine kinase activity (EC 2.7.10.2)
Where:
  EFNBs:p-EPHBs:SFKs:Glu:p-NMDAR:Gly:p-Y829-TIAM1 = complex of EFNBs:p-EPHBs:SFKs:Glu:p-NMDAR:Gly, phospho-tiam1
  phospho-tiam1: with O4'-phospho-L-tyrosine at 829
PMID: 17440041

Reaction 3: p190RhoGEF exchanges GTP for GDP on RHOA, activating it
Reaction: RHOA:GDP [plasma membrane] + GTP [cytosol] → GDP [cytosol] + RHOA:GTP [plasma membrane]
Enzyme or catalyst: EFNBs:p-EPHBs:p-Y397-PTK2:ARHGEF28 [plasma membrane], guanyl-nucleotide exchange factor activity (active unit: ARHGEF28)
Where:
  RHOA:GDP = complex of RHOA, GDP
  RHOA:GTP = complex of RHOA, GTP
  EFNBs:p-EPHBs:p-Y397-PTK2:ARHGEF28 = complex of ARHGEF28, EFNBs:p-EPHBs:p-Y397-PTK2
  EFNBs:p-EPHBs:p-Y397-PTK2 = complex of Ghost homologue of p-Y397-PTK2, p-EPHB:EFNB oligomers
PMID: 11058585
Leads to: step 4

Reaction 4: RHOA:GTP binds ROCK, activating it
Reaction: ROCK1,ROCK2 [cytosol] + RHOA:GTP [plasma membrane] → RHOA:GTP:ROCK1,ROCK2 [plasma membrane]
Where:
  ROCK1,ROCK2 = any of ROCK1, ROCK2
  RHOA:GTP:ROCK1,ROCK2 = complex of ROCK1,ROCK2, RHOA:GTP
PMID: 19553453

Reaction 5: p-EPHB phosphorylates SDC2
Reaction: 2 ATP [cytosol] + SDC2 [plasma membrane] → phospho-sdc2 [plasma membrane] + 2 ADP [cytosol]
Enzyme or catalyst: p-EPHB:EFNB oligomers [plasma membrane], protein tyrosine kinase activity (EC 2.7.10.2)
Where:
  phospho-sdc2: with O4'-phospho-L-tyrosine at 179, O4'-phospho-L-tyrosine at 191
PMID: 11580899
Follows, from another pathway: EPH receptors autophosphorylate
Leads to: step 6

Reaction 6: SDC2 multimerises
Reaction: 3 phospho-sdc2 → p-Y179,Y191-SDC2 cluster
Takes place in: plasma membrane
PMID: 17548511, 11580899

Reaction 7: p120-RasGAP activates GTP hydrolysis on RAS, inactivating it
Reaction: p-EPHBs:EFNBs:RASA1:HRAS:GTP [plasma membrane] + H2O [cytosol] → p-EPHBs:EFNBs:RASA1:HRAS:GDP [plasma membrane] + Pi [cytosol]
Enzyme or catalyst: p-EPHBs:EFNBs:RASA1:HRAS:GTP [plasma membrane], GTPase activator activity (active unit: RASA1)
Where:
  p-EPHBs:EFNBs:RASA1:HRAS:GTP = complex of p-EPHBs:EFNBs:RASA1, HRAS:GTP
  p-EPHBs:EFNBs:RASA1 = complex of RASA1, p-EPHB:EFNB oligomers
  HRAS:GTP = complex of GTP, Ghost homologue of HRAS
  p-EPHBs:EFNBs:RASA1:HRAS:GDP = complex of p-EPHBs:EFNBs:RASA1, HRAS:GDP
  HRAS:GDP = complex of GDP, Ghost homologue of HRAS
PMID: 11585923, 7478585, 2201922, 12486127

Genes (13): arhgef28, fyn, grin1, grin2b, lyn, rasa1, rhoa, rock1, rock2, sdc2, src, tiam1, yes1

These steps make up the pathway: EPHB-mediated forward signaling
Reactome R-XTR-3928662

Part of: EPH-Ephrin signaling

PMID: 19553453, 12808016, 16298995